Phosphatidylinositol phosphate metabolism in Cyprinus carpio
Subsystem of 7962 (GEMsforTrophicLevels), a genome-scale metabolic model of Cyprinus carpio. It holds 17 reactions and 44 genes.

1. M4B Phosphoethanolaminyl Transferase, Endoplasmic Reticulum (M4BET2er)
   mem2emgacpail heparan sulfate + PE-LD pool => 1,2-diacylglycerol-LD-PE pool + Mannosyl-3-(Phosphoethanolaminyl-Mannosyl)-Glucosaminyl-Acylphosphatidylinositol (M4A))  (endoplasmic reticulum)
   Genes: (pigf or ENSCCRG00000019694) and (ENSCCRG00000016118 or ENSCCRG00000039882)
   Evidence: PMID 15208306, 15632136

2. M4A Transamidase, Endoplasmic Reticulum (M4ATAer), EC 1.4.3.14
   glycophosphatidylinositol-(GPI)-anchored-protein-precursor + Mannosyl-3-(Phosphoethanolaminyl-Mannosyl)-Glucosaminyl-Acylphosphatidylinositol (M4A)) => gpi_sig + Mannosyl-3-(Phosphoethanolaminyl-Mannosyl)-Glucosaminyl-Acylphosphatidylinositol-Protein (M4A)  (endoplasmic reticulum)
   Genes: (ENSCCRG00000022521 or ENSCCRG00000029318) and (ENSCCRG00000028135 or ENSCCRG00000040007) and (ENSCCRG00000012917 or ENSCCRG00000048314) and ENSCCRG00000021578
   Evidence: PMID 10727241, 11483512, 12802054, 15208306, 9356492, 9468317

3. Phosphatidylinositol-3,4-Bisphosphate 4-Phosphatase (RE1447N), EC 3.1.3.66
   H2O + phosphatidylinositol-4,5-bisphosphate <=> 1-phosphatidyl-1D-myo-inositol-5-phosphate + Pi  (nucleus)
   Evidence: PMID 11756679, 7556092, 7567999, 9295334, 9356448

4. Phosphatidylinositol-3,4,5-Trisphosphate 3-Phosphatase (RE1448N), EC 3.1.3.67
   1-phosphatidyl-1D-myo-inositol-5-phosphate + H2O => PI pool + Pi  (nucleus)
   Evidence: PMID 7556092, 9367831

5. Phosphatidylinositol 3-Kinase (RE2973N), EC 2.7.1.137
   1-phosphatidyl-1D-myo-inositol-5-phosphate + ATP => ADP + H+ + phosphatidylinositol-3,5-bisphosphate  (nucleus)
   Genes: ((ENSCCRG00000035753 or ENSCCRG00000049304) and (LOC109064962 or ENSCCRG00000030739 or ENSCCRG00000038336)) or ENSCCRG00000020666
   Evidence: PMID 10358929, 11493657, 9043658, 9211928

6. 1-Phosphatidylinositol 4-Kinase (RE2972G), EC 2.7.1.67
   1-phosphatidyl-1D-myo-inositol-5-phosphate + ATP => ADP + H+ + phosphatidylinositol-4,5-bisphosphate  (Golgi apparatus)
   Genes: ENSCCRG00000012811 or ENSCCRG00000018497 or ENSCCRG00000021611 or ENSCCRG00000029045 or ENSCCRG00000040303
   Evidence: PMID 10358929, 11493657, 7961848, 9211928

7. 1-Phosphatidylinositol 4-Kinase (RE2972M), EC 2.7.1.67
   ATP + 1-phosphatidyl-1D-myo-inositol-5-phosphate => ADP + H+ + phosphatidylinositol-4,5-bisphosphate  (mitochondria)
   Genes: ENSCCRG00000012811 or ENSCCRG00000018497 or ENSCCRG00000021611 or ENSCCRG00000029045 or ENSCCRG00000040303
   Evidence: PMID 10358929, 11493657, 7961848, 9211928

8. Phosphatidylinositol 3-Kinase (RE2972R), EC 2.7.1.137
   1-phosphatidyl-1D-myo-inositol-5-phosphate + ATP => ADP + H+ + phosphatidylinositol-4,5-bisphosphate  (endoplasmic reticulum)
   Genes: ENSCCRG00000012811 or ENSCCRG00000018497 or ENSCCRG00000021611 or ENSCCRG00000029045 or ENSCCRG00000040303
   Evidence: PMID 10358929, 11493657, 9043658, 9211928

9. 1-Phosphatidylinositol-4-Phosphate 5-Kinase (RE2974G), EC 2.7.1.68
   ATP + 1-phosphatidyl-1D-myo-inositol-3-phosphate => ADP + H+ + phosphatidylinositol-3,5-bisphosphate  (Golgi apparatus)
   Genes: ENSCCRG00000007066 or ENSCCRG00000009579 or ENSCCRG00000015429 or ENSCCRG00000021333 or ENSCCRG00000027636 or ENSCCRG00000034298 or ENSCCRG00000037725 or ENSCCRG00000040295 or ENSCCRG00000045930 or ENSCCRG00000050000
   Evidence: PMID 10231032, 10358929, 11493657, 9211928

10. 1-Phosphatidylinositol-4-Phosphate 5-Kinase (RE1957G), EC 2.7.1.68
   ATP + phosphatidylinositol-3,5-bisphosphate => ADP + H+ + phosphatidylinositol-3,4,5-trisphosphate  (Golgi apparatus)
   Genes: ENSCCRG00000007066 or ENSCCRG00000009579 or ENSCCRG00000015429 or ENSCCRG00000021333 or ENSCCRG00000027636 or ENSCCRG00000034298 or ENSCCRG00000037725 or ENSCCRG00000040295 or ENSCCRG00000045930 or ENSCCRG00000050000
   Evidence: PMID 10231032, 10358929, 11493657, 9211928

11. 1-Phosphatidylinositol-4-Phosphate 5-Kinase (RE2974N), EC 2.7.1.68
   1-phosphatidyl-1D-myo-inositol-3-phosphate + ATP => ADP + H+ + phosphatidylinositol-3,5-bisphosphate  (nucleus)
   Evidence: PMID 10231032, 10358929, 11493657, 9211928

12. 1-Phosphatidylinositol-4-Phosphate 5-Kinase (RE2974R), EC 2.7.1.68
   1-phosphatidyl-1D-myo-inositol-3-phosphate + ATP => ADP + H+ + phosphatidylinositol-3,5-bisphosphate  (endoplasmic reticulum)
   Genes: ENSCCRG00000010109 or ENSCCRG00000012193 or ENSCCRG00000012268 or ENSCCRG00000015633 or ENSCCRG00000030109 or pip4k2cb or ENSCCRG00000042958
   Evidence: PMID 10231032, 10358929, 11493657, 9211928

13. 1-Phosphatidylinositol-4-Phosphate 5-Kinase (RE1957R), EC 2.7.1.68
   ATP + phosphatidylinositol-3,5-bisphosphate => ADP + H+ + phosphatidylinositol-3,4,5-trisphosphate  (endoplasmic reticulum)
   Genes: ENSCCRG00000010109 or ENSCCRG00000012193 or ENSCCRG00000012268 or ENSCCRG00000015633 or ENSCCRG00000030109 or pip4k2cb or ENSCCRG00000042958
   Evidence: PMID 10231032, 10358929, 11493657, 9211928

14. Phosphatidylinositol-3,4,5-Trisphosphate 3-Phosphatase (RE3268R), EC 3.1.3.67
   H2O + phosphatidylinositol-3,4,5-trisphosphate <=> phosphatidylinositol-3,5-bisphosphate + Pi  (endoplasmic reticulum)
   Genes: ENSCCRG00000021786
   Evidence: PMID 7556092

15. Phospholipase D (RE3273C), EC 3.1.4.4
   H2O + PI pool => H+ + inositol + phosphatidate-LD-PI pool  (cytosol)
   Genes: ENSCCRG00000028053 or ENSCCRG00000045745 or ENSCCRG00000051792
   Evidence: PMID 3135804

16. Phospholipase D (RE3273G), EC 3.1.4.4
   H2O + PI pool => H+ + inositol + phosphatidate-LD-PI pool  (Golgi apparatus)
   Genes: ENSCCRG00000036949
   Evidence: PMID 3135804

17. Phospholipase D (RE3273R), EC 3.1.4.4
   H2O + PI pool => H+ + inositol + phosphatidate-LD-PI pool  (endoplasmic reticulum)
   Genes: ENSCCRG00000036949
   Evidence: PMID 3135804

Genes: ENSCCRG00000022521, ENSCCRG00000029318, ENSCCRG00000028135, ENSCCRG00000040007, ENSCCRG00000012917, ENSCCRG00000048314, ENSCCRG00000021578, pigf, ENSCCRG00000019694, ENSCCRG00000016118, ENSCCRG00000039882, ENSCCRG00000007066, ENSCCRG00000009579, ENSCCRG00000015429, ENSCCRG00000021333, ENSCCRG00000027636, ENSCCRG00000034298, ENSCCRG00000037725, ENSCCRG00000040295, ENSCCRG00000045930, ENSCCRG00000050000, ENSCCRG00000010109, ENSCCRG00000012193, ENSCCRG00000012268, ENSCCRG00000015633, ENSCCRG00000030109, pip4k2cb, ENSCCRG00000042958, ENSCCRG00000012811, ENSCCRG00000018497, ENSCCRG00000021611, ENSCCRG00000029045, ENSCCRG00000040303, ENSCCRG00000035753, ENSCCRG00000049304, LOC109064962, ENSCCRG00000030739, ENSCCRG00000038336, ENSCCRG00000020666, ENSCCRG00000021786, ENSCCRG00000028053, ENSCCRG00000045745, ENSCCRG00000051792, ENSCCRG00000036949